A KEGG organism pathway
Organism: Thermosphaera chiliense (Prokaryotes > Archaea > Thermoproteota > Thermosphaera)
The steps and any description are KEGG's general ones. This genome's genes are matched to them by orthology.
Only part of this genome's gene assignments is listed here.

Reactions
  Indoleglycerol phosphate <=> L-Tryptophan. L-Serine + Indoleglycerol phosphate <=> L-Tryptophan + D-Glyceraldehyde 3-phosphate + H2O (R02722, EC 4.2.1.20). Catalysed by tryptophan synthase beta chain: IMZ38_06250.
  Indoleglycerol phosphate <=> Indole. Indoleglycerol phosphate <=> Indole + D-Glyceraldehyde 3-phosphate (R02340, EC 4.2.1.20). Catalysed by tryptophan synthase beta chain: IMZ38_06250.
  Indole => L-Tryptophan. L-Serine + Indole <=> L-Tryptophan + H2O (R00674, EC 4.2.1.20). Catalysed by tryptophan synthase beta chain: IMZ38_06250.

Name of this pathway: Phenylalanine, tyrosine and tryptophan biosynthesis - Thermosphaera chiliense
KEGG pathway tcs00400
Class: Metabolism > Amino acid metabolism
